# Klebsiella pneumoniae NY9

Carbohydrate-active enzymes of this genome, by CAZy family (locus or protein name [GenBank protein]).
Taxonomy ID: 573
Lineage: cellular organisms; Bacteria; Pseudomonadati; Pseudomonadota; Gammaproteobacteria; Enterobacterales; Enterobacteriaceae; Klebsiella; complex; Klebsiella pneumoniae
Glycoside Hydrolases (GH) in 71 proteins; GlycosylTransferases (GT) in 39 proteins; Polysaccharide Lyases (PL) in 1 proteins; Carbohydrate Esterases (CE) in 5 proteins; Carbohydrate-Binding Modules (CBM) in 13 proteins

GH1 (8): A6P56_05865 [APV23813.1]; A6P56_12030 [APV24939.1]; A6P56_18390 [APV26137.1]; A6P56_04900 [APV23627.1]; A6P56_04460 [APV23545.1]; A6P56_08750 [APV24344.1]; A6P56_07465 [APV24105.1]; A6P56_05780 [APV23796.1]
GH2 (2): A6P56_13985 (LacZ) [APV25306.1]; A6P56_27600 (LacZ) [APV28036.1]
GH3 (2): A6P56_16875 [APV25853.1]; A6P56_08790 [APV24351.1]
GH4 (7): A6P56_24910 [APV27341.1]; A6P56_16160 [APV25716.1]; A6P56_15760 [APV25641.1]; A6P56_13545 [APV25223.1]; A6P56_00480 [APV22785.1]; A6P56_24145 [APV27903.1]; A6P56_00105 [APV22714.1]
GH5+CBM35 (1): A6P56_05775 [APV23795.1]
GH8 (2): A6P56_01155 [APV22914.1]; A6P56_01195 [APV22922.1]
GH13 (4): A6P56_24135 [APV27198.1]; A6P56_09555 [APV24487.1]; A6P56_00900 (MalS) [APV22865.1]; A6P56_12685 [APV25064.1]
GH18 (1): A6P56_16390 [APV25761.1]
GH19 (1): A6P56_07400 [APV24092.1]
GH23 (7): A6P56_25230 [APV27400.1]; A6P56_10170 (EmtA) [APV24603.1]; A6P56_04115 (MltC) [APV23477.1]; A6P56_29400 (fragment) [APV28384.1]; A6P56_23065 [APV27895.1]; A6P56_15440 [APV25579.1]; A6P56_06905 [APV24003.1]
GH23+CBM50+CBM50 (1): A6P56_21795 (MltD) [APV26767.1]
GH24 (3): A6P56_15535 [APV25597.1]; A6P56_18110 [APV26083.1]; A6P56_06480 [APV23924.1]
GH31 (2): A6P56_00470 [APV22783.1]; A6P56_18360 [APV26131.1]
GH32 (2): A6P56_20220 [APV26471.1]; A6P56_04840 [APV27746.1]
GH33 (1): A6P56_13865 [APV25284.1]
GH36 (1): A6P56_26515 [APV27627.1]
GH37 (2): A6P56_01265 (TreF) [APV22936.1]; A6P56_10180 (TreA) [APV24605.1]
GH42 (1): A6P56_20675 [APV26556.1]
GH43 (1): A6P56_22405 [APV26873.1]
GH43+CBM91 (2): A6P56_23780 [APV27131.1]; A6P56_03670 [APV23395.1]
GH53 (1): A6P56_20680 [APV26557.1]
GH77 (1): A6P56_01690 (MalQ) [APV23018.1]
GH78 (2): A6P56_12760 [APV25079.1]; A6P56_12410 [APV25011.1]
GH102 (1): A6P56_05270 (MltA) [APV23697.1]
GH103 (1): A6P56_05955 [APV23831.1]
GH105 (1): A6P56_09715 [APV24516.1]
GH186 (2): A6P56_17085 (MdoG) [APV25895.1]; A6P56_12115 (MdoD) [APV24956.1]
GHnc (6): A6P56_29090 [APV28321.1]; A6P56_00905 [APV22866.1]; A6P56_28210 [APV28156.1]; A6P56_03850 [APV23429.1]; A6P56_27860 [APV28082.1]; A6P56_16920 [APV25862.1]
GT2 (9): A6P56_01185 (BcsA) [APV22920.1]; A6P56_01380 [APV22957.1]; A6P56_00700 [APV22825.1]; A6P56_09095 [APV24407.1]; A6P56_00775 [APV22840.1]; A6P56_01135 [APV22910.1]; A6P56_17080 [APV25894.1]; A6P56_00710 [APV22827.1]; A6P56_24840 [APV27328.1]
GT4 (5): A6P56_09205 [APV24427.1]; A6P56_00715 [APV22828.1]; A6P56_09200 [APV24426.1]; A6P56_00720 [APV22829.1]; A6P56_09105 [APV24409.1]
GT4+GT4 (1): A6P56_09195 [APV24425.1]
GT5 (1): A6P56_01640 (GlgA) [APV23008.1]
GT9 (5): A6P56_00755 [APV22836.1]; A6P56_00735 [APV22832.1]; A6P56_16500 [APV25783.1]; A6P56_00725 [APV22830.1]; A6P56_00750 [APV22835.1]
GT19 (1): A6P56_21950 (LpxB) [APV26791.1]
GT20 (1): A6P56_09700 [APV24513.1]
GT26 (1): A6P56_26045 [APV27542.1]
GT28 (1): A6P56_22510 (MurG) [APV26894.1]
GT30 (1): A6P56_00705 [APV22826.1]
GT35 (2): A6P56_01685 [APV23017.1]; A6P56_01645 [APV23009.1]
GT51 (4): A6P56_07080 [APV24035.1]; A6P56_01790 (MrcA) [APV23036.1]; A6P56_02625 (MtgA) [APV23196.1]; A6P56_22105 (MrcB) [APV26819.1]
GT56 (1): A6P56_26055 [APV27544.1]
GT73 (1): A6P56_00745 [APV22834.1]
GT83 (1): A6P56_01395 (ArnT) [APV22960.1]
GT119 (2): A6P56_22515 [APV26895.1]; A6P56_19340 [APV26298.1]
GT120 (1): A6P56_26050 [APV27543.1]
GT121 (1): A6P56_00740 [APV22833.1]
PL22 (1): A6P56_04805 [APV23609.1]
CE4 (1): A6P56_12970 [APV25118.1]
CE4+GH153 (1): A6P56_24835 (PgaB) [APV27909.1]
CE8 (1): A6P56_18695 [APV26195.1]
CE9 (1): A6P56_19175 (NagA) [APV26274.1]
CE11 (1): A6P56_22480 (LpxC) [APV26888.1]
CBM34+GH13 (1): A6P56_21140 [APV26645.1]
CBM41+CBM48+GH13 (1): A6P56_22130 [APV26823.1]
CBM48+GH13 (2): A6P56_01630 [APV23006.1]; A6P56_01625 [APV23005.1]
CBM50 (4): A6P56_13320 [APV25183.1]; A6P56_09805 [APV24534.1]; A6P56_04535 [APV23558.1]; A6P56_05605 (NlpD) [APV23762.1]